LOC106325190 targets
Brassica oleracea, PlantRegMap

Genes with the motif in their promoter (1351):
LOC106315385, LOC106318808, LOC106344891, LOC106297138, LOC106293850, LOC106305379, LOC106304403, LOC106302194, LOC106343224, LOC106292576, LOC106312858, LOC106329794, LOC106296975, LOC106316628, LOC106335850, LOC106337419, LOC106315027, LOC106315767, LOC106302740, LOC106311192, LOC106302776, LOC106318588, LOC106340292, LOC106303813, LOC106340642,
LOC106310525, LOC106319974, LOC106329405, LOC106314111, LOC106317907, LOC106298299, LOC106333202, LOC106334436, LOC106324806, LOC106316158, LOC106297208, LOC106333557, LOC106341622, LOC106304015, LOC106333928, LOC106309259, LOC106329838, LOC106306424, LOC106338804, LOC106309460, LOC106341910, LOC106297400, LOC106341476, LOC106315437, LOC106329670,
LOC106328219, LOC106324080, LOC106292341, LOC106312649, LOC106306582, LOC106295131, LOC106331742, TRNAC-GCA, LOC106296860, LOC106299119, LOC106303278, LOC106326052, LOC106299149, LOC106304728, LOC106301178, LOC106330693, LOC106304679, LOC106338780, LOC106330519, LOC106336794, LOC106343145, LOC106332092, LOC106322897, LOC106304212, LOC106305213,
LOC106311145, LOC106305051, LOC106302612, LOC106319605, LOC106319724, LOC106322482, LOC106327598, LOC106334878, LOC106340647, LOC106310793, LOC106326223, LOC106340338, LOC106320547, LOC106330972, LOC106313285, LOC106327760, LOC106333758, LOC106314454, LOC106330775, LOC106324377, LOC106293808, LOC106298278, LOC106341287, LOC106305750, LOC106302390,
LOC106326369, LOC106326335, LOC106310735, LOC106297222, LOC106340090, LOC106314250, LOC106310897, LOC106338552, LOC106298326, LOC106318430, LOC106340390, LOC106310071, LOC106340832, LOC106306480, LOC106335818, LOC106320853, LOC106313944, LOC106302691, LOC106339079, LOC106297826, LOC106333293, LOC106339917, LOC106298089, LOC106313833, LOC106312087,
LOC106319471, LOC106299943, TRNAK-CUU, LOC106332865, LOC106297551, LOC106300879, LOC106333009, LOC106302793, LOC106319112, LOC106334131, LOC106326093, LOC106312703, LOC106320545, LOC106309112, LOC106310745, LOC106314205, LOC106318792, LOC106304699, LOC106320347, LOC106335655, LOC106299312, LOC106322626, LOC106334877, LOC106298842, LOC106335840,
LOC106297405, LOC106318267, LOC106317231, LOC106303383, LOC106322442, LOC106331349, LOC106306842, LOC106321580, LOC106338812, LOC106295639, LOC106324264, LOC106323746, LOC106303384, LOC106333812, LOC106320369, LOC106303514, LOC106303091, LOC106342580, LOC106314431, LOC106344062, LOC106310089, LOC106296763, LOC106338027, LOC106293015, LOC106341405,
LOC106294108, LOC106335538, LOC106341550, LOC106318772, LOC106331547, LOC106318700, LOC106314970, LOC106324866, LOC106332181, LOC106328093, LOC106298376, LOC106320026, LOC106323809, LOC106323929, LOC106312110, LOC106318129, LOC106325514, LOC106313344, LOC106330965, LOC106300990, LOC106303890, LOC106326009, LOC106337448, LOC106300187, LOC106321136,
LOC106330172, LOC106307627, LOC106330251, LOC106310066, LOC106302031, LOC106338531, LOC106331986, LOC106317445, LOC106296326, LOC106310965, TRNAR-UCG, LOC106310412, LOC106333327, LOC106305368, LOC106336153, LOC106331459, LOC106343487, LOC106293674, LOC106326424, LOC106309666, LOC106329221, LOC106300082, LOC106298486, LOC106314329, LOC106308968,
LOC106305673, LOC106315120, LOC106310658, LOC106339073, LOC106327922, LOC106327732, LOC106338947, LOC106311382, LOC106325606, LOC106299310, LOC106330159, LOC106331787, LOC106330700, LOC106312769, LOC106326558, LOC106334610, LOC106311687, LOC106308953, LOC106292292, LOC106334053, LOC106334888, LOC106335782, LOC106344355, LOC106337852, LOC106340516,
LOC106300185, LOC106331416, LOC106339273, LOC106300615, LOC106341726, LOC106312443, LOC106332464, LOC106308564, LOC106331848, LOC106292988, LOC106320186, LOC106324483, LOC106308393, TRNAM-CAU, LOC106329273, LOC106336495, LOC106323841, LOC106313307, LOC106335455, LOC106330498, LOC106325538, LOC106324485, LOC106317823, LOC106296490, LOC106309713,
LOC106343420, LOC106298123, LOC106298286, LOC106292282, LOC106329403, LOC106319606, LOC106315622, LOC106299375, LOC106302040, LOC106293459, LOC106303721, LOC106308143, LOC106316218, LOC106334567, LOC106309278, LOC106317694, LOC106302648, LOC106316033, TRNAT-CGU, LOC106308451, LOC106303169, LOC106343605, LOC106307943, LOC106296000, LOC106331043,
LOC106315308, LOC106315980, LOC106304837, LOC106344462, LOC106338848, LOC106335279, LOC106314369, LOC106321143, LOC106324429, LOC106316609, LOC106321166, TRNAS-AGA, LOC106331636, LOC106333830, LOC106316595, LOC106304232, LOC106314672, LOC106295610, LOC106312580, LOC106303302, LOC106315114, LOC106299199, LOC106315995, LOC106302348, LOC106309050,
LOC106335336, LOC106309005, LOC106333304, LOC106342738, LOC106313017, LOC106325932, LOC106343021, LOC106326237, LOC106332761, LOC106327586, LOC106302108, LOC106338940, LOC106331021, LOC106293502, LOC106338009, LOC106308107, LOC106295543, LOC106327097, LOC106304798, LOC106330928, LOC106326017, LOC106294720, LOC106334782, LOC106295835, LOC106322512,
LOC106343387, LOC106297267, LOC106314010, LOC106313251, LOC106317992, LOC106332184, LOC106292788, LOC106339165, LOC106309971, LOC106331334, TRNAF-GAA, LOC106337512, LOC106336923, LOC106301643, LOC106300724, LOC106301335, LOC106336252, LOC106317325, LOC106340606, LOC106340078, LOC106300413, LOC106313771, LOC106332831, LOC106324228, LOC106316014,
LOC106311763, LOC106332849, LOC106329516, LOC106316805, LOC106308049, LOC106323462, LOC106320267, LOC106318934, LOC106344419, LOC106319091, TRNAR-UCU, LOC106334651, LOC106293920, LOC106314536, LOC106341520, LOC106309262, LOC106307870, LOC106300077, LOC106338066, LOC106333829, LOC106306112, LOC106342650, LOC106334834, LOC106333577, LOC106303507,
LOC106305224, LOC106323479, LOC106305233, LOC106337777, LOC106313076, LOC106303115, LOC106294121, LOC106328086, LOC106292298, LOC106343971, LOC106310750, LOC106340962, LOC106306607, LOC106337868, LOC106324595, LOC106292177, LOC106334215, LOC106295261, LOC106319061, LOC106312164, LOC106344024, LOC106333351, LOC106303373, LOC106314665, LOC106311587,
LOC106304462, LOC106296100, LOC106317766, LOC106321889, LOC106343094, LOC106333854, LOC106295225, LOC106297877, LOC106331014, LOC106319703, LOC106342899, LOC106329945, LOC106317189, LOC106292314, LOC106336131, LOC106326519, LOC106342821, LOC106327163, LOC106313946, LOC106334591, LOC106299870, LOC106298799, LOC106294606, LOC106310774, LOC106334388,
LOC106333444, LOC106306986, LOC106340926, LOC106319046, LOC106312659, LOC106309038, LOC106342383, LOC106298227, LOC106313283, LOC106297925, LOC106316152, LOC106325844, LOC106304858, LOC106307843, LOC106300667, LOC106340636, LOC106304082, LOC106295292, LOC106339459, LOC106330886, LOC106323416, LOC106332875, LOC106296495, LOC106311493, LOC106297346,
LOC106336575, LOC106299456, LOC106317184, LOC106343264, LOC106331110, LOC106338025, LOC106342573, LOC106337746, LOC106293988, LOC106317342, LOC106332676, LOC106329724, LOC106343618, LOC106327927, LOC106339596, LOC106330177, LOC106330642, LOC106337708, LOC106330003, LOC106299055, LOC106327081, LOC106309099, LOC106303496, LOC106301975, LOC106321344,
LOC106292707, LOC106299756, LOC106333919, LOC106340321, LOC106328011, LOC106331895, LOC106324511, LOC106311373, LOC106321865, LOC106337282, LOC106340264, LOC106305849, LOC106330476, LOC106304905, LOC106338262, LOC106307422, LOC106333792, LOC106330397, LOC106330567, LOC106311334, LOC106326569, LOC106317133, LOC106324402, TRNAG-UCC, LOC106337735,
LOC106308830, LOC106338344, LOC106299067, LOC106338594, LOC106300356, LOC106314383, LOC106301669, LOC106333428, LOC106303438, LOC106319835, LOC106297345, LOC106293165, LOC106293321, LOC106327601, LOC106343987, LOC106333583, LOC106295279, LOC106340581, LOC106301778, LOC106294837, LOC106305946, LOC106309777, LOC106341243, LOC106310854, LOC106294026,
LOC106310835, LOC106309907, LOC106293948, LOC106330157, LOC106296897, LOC106338560, LOC106334349, LOC106340870, LOC106315121, LOC106293181, LOC106324607, LOC106298777, LOC106310331, LOC106336149, LOC106332847, LOC106330619, LOC106309223, LOC106329948, LOC106319397, LOC106308839, LOC106302855, LOC106311003, LOC106301162, LOC106339172, LOC106312134,
LOC106320523, LOC106328034, LOC106293094, LOC106329148, LOC106309270, LOC106340847, LOC106318007, LOC106317283, LOC106341020, LOC106317853, LOC106294730, LOC106334306, LOC106337177, LOC106327827, LOC106304199, LOC106326215, LOC106299111, LOC106333500, LOC106297350, LOC106316568, LOC106301254, LOC106322760, LOC106314555, LOC106297510, LOC106326766,
LOC106302763, LOC106297594, LOC106325041, LOC106341440, LOC106338108, LOC106331150, LOC106319695, TRNAG-GCC, LOC106342422, LOC106313343, LOC106312026, LOC106322757, LOC106292967, LOC106307769, LOC106298984, LOC106315279, LOC106321409, LOC106294111, LOC106296104, LOC106294792, LOC106338573, LOC106314565, LOC106344436, LOC106343416, LOC106299955,
LOC106344551, LOC106298831, LOC106344085, LOC106308613, LOC106330296, LOC106332121, LOC106293486, LOC106303901, LOC106316611, LOC106297729, LOC106308681, LOC106309222, LOC106302863, LOC106306816, LOC106309541, LOC106294706, LOC106319273, LOC106325034, LOC106338619, LOC106302632, LOC106318225, LOC106292674, LOC106312016, LOC106299330, LOC106299537,
LOC106333774, LOC106295754, LOC106344846, LOC106302627, LOC106320939, LOC106338571, LOC106338562, LOC106339789, LOC106337413, LOC106322126, LOC106315457, LOC106311089, LOC106304624, LOC106337485, TRNAA-CGC, LOC106344113, LOC106302683, LOC106304365, LOC106295337, LOC106332210, LOC106343542, LOC106328951, LOC106322693, LOC106331149, LOC106303484,
LOC106311518, LOC106297114, LOC106305677, LOC106293218, LOC106321551, LOC106324586, LOC106312716, LOC106337040, LOC106314677, LOC106304693, LOC106334766, LOC106298890, LOC106340977, LOC106331217, LOC106341703, LOC106310510, LOC106338963, LOC106324052, LOC106318055, LOC106339801, LOC106297920, LOC106323810, LOC106305643, LOC106305044, LOC106307313,
LOC106313957, LOC106330131, LOC106329531, LOC106305683, LOC106315516, LOC106308150, LOC106339454, LOC106335692, LOC106297429, LOC106312285, LOC106296674, LOC106325634, LOC106309060, LOC106322892, LOC106300625, LOC106311332, LOC106295000, LOC106341082, LOC106323694, LOC106317356, LOC106329956, LOC106335419, LOC106333872, LOC106294624, LOC106323668,
LOC106305818, LOC106302637, LOC106302908, LOC106326965, LOC106307888, LOC106307513, LOC106315009, LOC106344771, LOC106309205, LOC106335167, LOC106292884, LOC106340455, LOC106297390, LOC106333301, LOC106295138, LOC106304260, LOC106338532, LOC106297383, LOC106338698, LOC106329810, LOC106316242, LOC106321034, LOC106301473, LOC106299122, LOC106324190,
LOC106326130, LOC106295079, LOC106321329, LOC106295980, LOC106305352, LOC106310052, LOC106342710, LOC106331061, LOC106339272, LOC106293151, LOC106345000, LOC106320253, LOC106317391, LOC106320495, LOC106313597, LOC106304314, LOC106337909, LOC106312776, LOC106340994, LOC106299912, LOC106300023, LOC106324988, LOC106320064, LOC106297584, LOC106297460,
LOC106311196, LOC106298624, LOC106299830, LOC106320975, LOC106306861, LOC106311375, LOC106304341, LOC106316301, LOC106299650, LOC106333517, LOC106337392, LOC106341398, LOC106337910, LOC106302805, LOC106324310, LOC106324721, LOC106340891, LOC106311484, LOC106301733, LOC106316690, LOC106293994, LOC106304394, LOC106319915, LOC106338704, LOC106304616,
LOC106324796, LOC106342402, LOC106297237, LOC106318364, LOC106306908, LOC106326479, LOC106309469, LOC106328345, LOC106299412, LOC106293211, LOC106336759, LOC106308072, LOC106336063, LOC106344025, LOC106313809, LOC106303166, LOC106310458, LOC106301144, LOC106334867, LOC106340239, LOC106342263, LOC106309017, LOC106332420, LOC106311434, LOC106335977,
LOC106320373, LOC106314120, LOC106337144, LOC106302639, LOC106316099, LOC106340546, LOC106313075, LOC106334032, LOC106316412, LOC106325690, LOC106334264, LOC106309391, LOC106339308, LOC106292795, LOC106311031, LOC106326819, LOC106317151, LOC106341590, LOC106331712, LOC106317582, LOC106310124, LOC106341322, LOC106298863, LOC106341168, LOC106321641,
LOC106311314, LOC106326191, LOC106324379, LOC106341040, LOC106302861, LOC106295157, LOC106311982, LOC106329699, LOC106308927, LOC106293600, LOC106308836, LOC106294929, LOC106327221, LOC106330111, LOC106320400, LOC106293167, LOC106319484, LOC106305596, LOC106323439, LOC106321807, LOC106332662, LOC106343189, LOC106330247, LOC106335835, LOC106317732,
LOC106321888, LOC106306247, LOC106303105, LOC106310425, LOC106292277, LOC106310794, LOC106295869, LOC106324138, LOC106334088, LOC106334359, LOC106308579, LOC106337263, LOC106316394, LOC106323491, LOC106305607, LOC106310306, LOC106327353, LOC106298761, LOC106318063, LOC106317073, LOC106311360, LOC106310300, LOC106308864, LOC106309029, LOC106328127,
LOC106293633, LOC106334169, LOC106344552, LOC106308366, LOC106300057, LOC106310856, LOC106295511, LOC106313218, LOC106298098, LOC106294821, LOC106341530, LOC106307542, LOC106320982, LOC106324450, LOC106344911, LOC106296266, LOC106311758, LOC106307855, LOC106334693, LOC106335180, LOC106318655, LOC106333827, LOC106341160, LOC106311551, LOC106318282,
LOC106318823, LOC106312114, LOC106314990, LOC106304336, LOC106332974, LOC106310744, LOC106345029, LOC106315344, LOC106310661, LOC106302945, LOC106335304, LOC106313665, LOC106293848, LOC106298325, LOC106332607, LOC106319984, LOC106329673, LOC106302684, LOC106293910, LOC106303100, LOC106307501, LOC106309803, LOC106326402, LOC106294139, LOC106301558,
LOC106338593, LOC106312380, LOC106325092, LOC106298522, LOC106303069, LOC106338170, LOC106330859, LOC106332696, LOC106304538, LOC106303124, LOC106319677, LOC106305599, LOC106319749, LOC106310645, LOC106325670, LOC106292445, LOC106305909, LOC106333036, LOC106297861, LOC106310657, LOC106325956, LOC106323719, LOC106323464, LOC106314062, LOC106341186,
LOC106305484, LOC106340091, LOC106306786, LOC106299421, LOC106312666, LOC106320410, LOC106302423, LOC106344041, LOC106336797, LOC106341076, LOC106311711, LOC106306464, LOC106305871, LOC106329379, LOC106308963, LOC106307118, LOC106321494, LOC106340613, LOC106333381, LOC106330265, LOC106323424, LOC106315488, LOC106314292, LOC106343700, LOC106298804,
LOC106304904, LOC106299817, LOC106338643, LOC106337637, LOC106331656, LOC106294055, LOC106333882, LOC106305275, LOC106296012, LOC106311919, LOC106309437, LOC106293763, LOC106297717, LOC106323164, LOC106330081, LOC106293673, LOC106340738, LOC106324604, LOC106343464, LOC106305439, LOC106342551, LOC106338515, LOC106295739, LOC106344428, LOC106299507,
LOC106324573, LOC106342700, LOC106310778, LOC106306048, LOC106339818, LOC106295067, LOC106330590, LOC106340812, LOC106314885, LOC106300670, LOC106301412, LOC106325036, LOC106309161, LOC106340335, LOC106338577, LOC106317049, LOC106336664, LOC106294316, LOC106299742, LOC106304580, LOC106344738, LOC106325234, LOC106326216, LOC106321650, LOC106320770,
LOC106328443, LOC106295967, LOC106333693, LOC106309493, LOC106316709, LOC106326357, LOC106293924, LOC106316075, LOC106312910, LOC106329778, LOC106334289, LOC106297915, LOC106316063, LOC106344171, LOC106333747, LOC106317587, LOC106316395, LOC106324390, LOC106324006, LOC106320600, LOC106320727, LOC106309859, LOC106300683, LOC106311631, LOC106323183,
LOC106334243, LOC106325825, LOC106305050, LOC106331258, LOC106307953, LOC106304712, LOC106319829, LOC106326687, LOC106302767, LOC106294666, LOC106309526, LOC106344731, LOC106332991, LOC106300154, LOC106314773, LOC106324197, LOC106317508, LOC106307238, LOC106341148, LOC106310428, LOC106320504, LOC106293825, LOC106332797, LOC106298016, LOC106324656,
LOC106305199, LOC106312980, LOC106303175, LOC106295187, LOC106323220, LOC106325534, LOC106341036, LOC106325374, LOC106293686, LOC106298003, LOC106343006, LOC106332282, LOC106330301, LOC106297834, LOC106311039, LOC106310261, LOC106322924, LOC106329400, LOC106325049, LOC106315630, LOC106330534, LOC106305244, LOC106341840, LOC106312759, LOC106335819,
LOC106335869, LOC106338901, LOC106329758, LOC106297503, LOC106317845, LOC106316624, LOC106337916, LOC106331780, LOC106315711, LOC106325184, LOC106338486, LOC106313010, LOC106338465, LOC106292224, LOC106305811, LOC106314664, LOC106335886, LOC106334615, LOC106314289, LOC106321538, LOC106342860, LOC106309156, LOC106332841, LOC106341592, LOC106307378,
LOC106310730, LOC106340387, LOC106310754, LOC106336527, LOC106316481, LOC106327080, LOC106338538, LOC106293853, LOC106301759, LOC106293318, TRNAV-CAC, LOC106310353, LOC106317839, LOC106299183, LOC106332083, LOC106303164, LOC106292366, LOC106316734, LOC106295387, LOC106308806, LOC106296595, LOC106310753, LOC106340092, LOC106332821, LOC106302628,
LOC106297818, LOC106316491, TRNAR-ACG, LOC106314063, LOC106299544, LOC106343559, LOC106316281, LOC106309824, LOC106293946, LOC106303301, LOC106335777, LOC106331190, LOC106297940, LOC106294719, LOC106339251, LOC106345003, LOC106301923, LOC106333799, LOC106330989, LOC106303283, LOC106329481, LOC106311331, LOC106330249, LOC106313949, LOC106297529,
LOC106308727, LOC106331647, LOC106300497, LOC106304166, TRNAD-GUC, LOC106321620, LOC106334530, LOC106328252, LOC106311255, LOC106293944, LOC106302537, LOC106308409, LOC106320681, LOC106329162, LOC106294032, LOC106297688, LOC106334057, LOC106316999, LOC106303919, LOC106316626, LOC106293590, LOC106296690, LOC106300510, LOC106323591, LOC106328479,
LOC106302728, LOC106306393, LOC106311719, LOC106330617, LOC106344372, LOC106337221, LOC106330268, LOC106297853, LOC106299479, LOC106305306, LOC106317228, LOC106302804, LOC106327455, LOC106315328, LOC106293527, LOC106338088, LOC106305369, LOC106315097, LOC106309574, LOC106299636, LOC106341435, LOC106335518, LOC106340524, LOC106297142, LOC106295520,
LOC106325309, LOC106304794, LOC106304648, LOC106327404, LOC106315015, LOC106327147, LOC106334588, LOC106311212, LOC106297301, LOC106306508, LOC106322694, LOC106328253, LOC106299078, LOC106305820, LOC106326739, LOC106338610, LOC106299161, orf123, LOC106292243, LOC106298173, LOC106313551, LOC106339955, LOC106328199, LOC106308091, LOC106333655,
LOC106316267, LOC106304392, LOC106303029, LOC106327295, LOC106295695, LOC106334326, LOC106302198, LOC106330306, LOC106306165, LOC106298121, LOC106322477, LOC106310574, LOC106303530, LOC106314274, LOC106328216, LOC106305676, LOC106309901, LOC106310877, LOC106325595, LOC106329456, LOC106299416, LOC106297093, LOC106301313, LOC106311394, LOC106308471,
LOC106332593, LOC106305315, LOC106329725, LOC106304832, LOC106337710, LOC106334330, LOC106338482, LOC106343463, LOC106340662, LOC106328010, LOC106294119, LOC106309452, LOC106337445, LOC106333252, LOC106344607, LOC106342544, LOC106293583, LOC106292504, LOC106313538, LOC106338605, LOC106311498, LOC106328189, LOC106298151, LOC106314261, LOC106309401,
LOC106294829, LOC106314109, LOC106331493, LOC106331940, LOC106330656, LOC106329332, LOC106327583, LOC106336659, LOC106324451, LOC106330739, LOC106305040, LOC106322832, LOC106301263, LOC106292512, LOC106343410, LOC106323418, LOC106342753, LOC106296470, LOC106324397, LOC106296602, LOC106340595, LOC106321266, LOC106310992, LOC106317546, LOC106311497,
LOC106300871
